Organism: Secale cereale
Source: MapMan bin assignment (PLAZA 5.0)

Genes assigned to this bin (1):
- GWHGASIY038457

MapMan bin: External stimuli response > symbiont > symbiosis signalling pathway > NSP1-NSP2 nodulation initiation complex > component NSP2
Identifier: 26.10.1.6.2
Parent bin: External stimuli response > symbiont > symbiosis signalling pathway > NSP1-NSP2 nodulation initiation complex
